Organism: Sulfurivirga caldicuralii. Proteins placed by automatic annotation (unreviewed entries).

Member: D-alanine--D-alanine ligase (EC 6.3.2.4). Genes: ddl (SAMN05443662_0444, A0A1N6DVW3)
  2 D-alanine + ATP = D-alanyl-D-alanine + ADP + phosphate + H(+) [RHEA:11224]
Member: UDP-N-acetylmuramate dehydrogenase (EC 1.3.1.98). Genes: murB (SAMN05443662_0868, A0A1N6F152)
  UDP-N-acetyl-alpha-D-muramate + NADP(+) = UDP-N-acetyl-3-O-(1-carboxyvinyl)-alpha-D-glucosamine + NADPH + H(+) [RHEA:12248]
Member: UDP-N-acetylmuramoyl-L-alanine--D-glutamate ligase (EC 6.3.2.9). Genes: murD (SAMN05443662_0440, A0A1N6DVL6)
  UDP-N-acetyl-alpha-D-muramoyl-L-alanine + D-glutamate + ATP = UDP-N-acetyl-alpha-D-muramoyl-L-alanyl-D-glutamate + ADP + phosphate + H(+) [RHEA:16429]
Member: UDP-N-acetylglucosamine 1-carboxyvinyltransferase (EC 2.5.1.7). Genes: murA (SAMN05443662_1169, A0A1N6G308)
  phosphoenolpyruvate + UDP-N-acetyl-alpha-D-glucosamine = UDP-N-acetyl-3-O-(1-carboxyvinyl)-alpha-D-glucosamine + phosphate [RHEA:18681]
Member: UDP-N-acetylmuramate--L-alanine ligase (EC 6.3.2.8). Genes: murC (SAMN05443662_0443, A0A1N6DVV4)
  UDP-N-acetyl-alpha-D-muramate + L-alanine + ATP = UDP-N-acetyl-alpha-D-muramoyl-L-alanine + ADP + phosphate + H(+) [RHEA:23372]
Member: UDP-N-acetylmuramoyl-L-alanyl-D-glutamate--2,6-diaminopimelate ligase (EC 6.3.2.13). Genes: murE (SAMN05443662_0437, A0A1N6DVE2)
  UDP-N-acetyl-alpha-D-muramoyl-L-alanyl-D-glutamate + meso-2,6-diaminopimelate + ATP = UDP-N-acetyl-alpha-D-muramoyl-L-alanyl-gamma-D-glutamyl-meso-2,6-diaminopimelate + ADP + phosphate + H(+) [RHEA:23676]
Member: peptidoglycan glycosyltransferase (EC 2.4.99.28). Genes: SAMN05443662_0120 (A0A1N6DG29), ftsW (SAMN05443662_0441, A0A1N6DVN6), mrdB (SAMN05443662_0651, A0A1N6EK67)
  [GlcNAc-(1->4)-Mur2Ac(oyl-L-Ala-gamma-D-Glu-L-Lys-D-Ala-D-Ala)](n)-di-trans,octa-cis-undecaprenyl diphosphate + beta-D-GlcNAc-(1->4)-Mur2Ac(oyl-L-Ala-gamma-D-Glu-L-Lys-D-Ala-D-Ala)-di-trans,octa-cis-undecaprenyl diphosphate = [GlcNAc-(1->4)-Mur2Ac(oyl-L-Ala-gamma-D-Glu-L-Lys-D-Ala-D-Ala)](n+1)-di-trans,octa-cis-undecaprenyl diphosphate + di-trans,octa-cis-undecaprenyl diphosphate + H(+) [RHEA:23708]
Member: UDP-N-acetylmuramoyl-tripeptide--D-alanyl-D-alanine ligase (EC 6.3.2.10). Genes: murF (SAMN05443662_0438, A0A1N6DVH4)
  D-alanyl-D-alanine + UDP-N-acetyl-alpha-D-muramoyl-L-alanyl-gamma-D-glutamyl-meso-2,6-diaminopimelate + ATP = UDP-N-acetyl-alpha-D-muramoyl-L-alanyl-gamma-D-glutamyl-meso-2,6-diaminopimeloyl-D-alanyl-D-alanine + ADP + phosphate + H(+) [RHEA:28374]
Member: phospho-N-acetylmuramoyl-pentapeptide-transferase (EC 2.7.8.13). Genes: mraY (SAMN05443662_0439, A0A1N6DVM1)
  UDP-N-acetyl-alpha-D-muramoyl-L-alanyl-gamma-D-glutamyl-meso-2,6-diaminopimeloyl-D-alanyl-D-alanine + di-trans,octa-cis-undecaprenyl phosphate = di-trans,octa-cis-undecaprenyl diphospho-N-acetyl-alpha-D-muramoyl-L-alanyl-D-glutamyl-meso-2,6-diaminopimeloyl-D-alanyl-D-alanine + UMP [RHEA:28386]
Member: undecaprenyldiphospho-muramoylpentapeptide beta-N-acetylglucosaminyltransferase (EC 2.4.1.227). Genes: murG (SAMN05443662_0442, A0A1N6DVT5)
  di-trans,octa-cis-undecaprenyl diphospho-N-acetyl-alpha-D-muramoyl-L-alanyl-D-glutamyl-meso-2,6-diaminopimeloyl-D-alanyl-D-alanine + UDP-N-acetyl-alpha-D-glucosamine = di-trans,octa-cis-undecaprenyl diphospho-[N-acetyl-alpha-D-glucosaminyl-(1->4)]-N-acetyl-alpha-D-muramoyl-L-alanyl-D-glutamyl-meso-2,6-diaminopimeloyl-D-alanyl-D-alanine + UDP + H(+) [RHEA:31227]
Other members. Genes: ftsI (SAMN05443662_0436, A0A1N6DVH7), SAMN05443662_0650 (A0A1N6EKB3), SAMN05443662_0862 (A0A1N6F0P4), murJ (SAMN05443662_1386, A0A1N6GKI7), SAMN05443662_1406 (A0A1N6GM59)

Pathway: peptidoglycan biosynthesis (cell wall biogenesis) in Sulfurivirga caldicuralii.
